Organism: Lignipirellula cremea Pla85 3 4, genome GCF_007751035.1 (Planctomycetota); 5 of 12 orthologous groups of one pathway present.

- RlmK, 23S rRNA G2069 N7-methylase RlmK or C1962 C5-methylase RlmI (COG1092; EC 2.1.1.264): Pla8534_RS04170 (WP_197442990.1, 288 aa), Pla8534_RS07680 (WP_231756549.1, 399 aa), Pla8534_RS14510 (WP_145053889.1, 413 aa)
  guanosine(2069) in 23S rRNA + S-adenosyl-L-methionine = N(2)-methylguanosine(2069) in 23S rRNA + S-adenosyl-L-homocysteine + H(+)
- RlmN, 23S rRNA A2503 and tRNA A37 adenine C2-methylase RlmN (COG0820; EC 2.1.1.192): Pla8534_RS13000 (WP_145053531.1, 351 aa)
  (1) adenosine(2503) in 23S rRNA + 2 reduced [2Fe-2S]-[ferredoxin] + 2 S-adenosyl-L-methionine = 2-methyladenosine(2503) in 23S rRNA + 5'-deoxyadenosine + L-methionine + 2 oxidized [2Fe-2S]-[ferredoxin] + S-adenosyl-L-homocysteine. (2) adenosine(37) in tRNA + 2 reduced [2Fe-2S]-[ferredoxin] + 2 S-adenosyl-L-methionine = 2-methyladenosine(37) in tRNA + 5'-deoxyadenosine + L-methionine + 2 oxidized [2Fe-2S]-[ferredoxin] + S-adenosyl-L-homocysteine
- RlhA, 23S rRNA C2501 and tRNA U34 5'-hydroxylation protein RlhA/YrrN/YrrO (COG0826): Pla8534_RS04185 (WP_145049559.1, 841 aa)
- RluA, 23S rRNA- or tRNA-specific pseudouridine synthase RluA (COG0564; EC 5.4.99.28;EC 5.4.99.29): Pla8534_RS04625 (WP_145049717.1, 237 aa), Pla8534_RS16270 (WP_231756635.1, 325 aa), Pla8534_RS29695 (WP_145057123.1, 224 aa), Pla8534_RS32515 (WP_145058132.1, 323 aa)
  uridine(32) in tRNA = pseudouridine(32) in tRNA; uridine(746) in 23S rRNA = pseudouridine(746) in 23S rRNA
- YhaM, 23S rRNA maturation 3'-5' exoribonuclease YhaM (COG3481): Pla8534_RS16510 (WP_145054248.1, 333 aa), Pla8534_RS18200 (WP_145054542.1, 339 aa)
Not found in this genome: RlmE (COG0293), RlmF (COG3129), RlmH (COG1576), RlmJ (COG2961), RlmL (COG0116), RlmM (COG2933), MrnC (COG1939)

Pathway or system: 23S rRNA modification.
